One subsystem of AGORA2 Cutibacterium acnes PA 30 2 L1, a genome-scale metabolic model of Cutibacterium acnes PA 30 2 L1, version 2.01: 21 reactions and 19 genes.

1. arabinose isomerase, EC 5.3.1.3
   D-Arabinose ⇌ D-ribulose  (cytosol)

2. D-Ribulokinase, EC 2.7.1.47
   ATP + D-ribulose → ADP + H+ + D-ribulose 5-phosphate(2-)  (cytosol)

3. Ribulose 5-Phosphate 3-Epimerase, EC 5.1.3.1
   D-ribulose 5-phosphate(2-) ⇌ D-xylulose 5-phosphate(2-)  (cytosol)
   Genes: Cutibacterium_acnes_PA_30_2_L1__.RAST.CDS.1256

4. Transketolase, EC 2.2.1.1
   alpha-D-Ribose 5-phosphate + D-xylulose 5-phosphate(2-) ⇌ Glyceraldehyde 3-phosphate + Sedoheptulose 7-phosphate  (cytosol)
   Genes: Cutibacterium_acnes_PA_30_2_L1__.RAST.CDS.2428

5. 2-Deoxy-D-ribose-5-phosphate acetaldehyde-lyase, EC 4.1.2.4
   2-deoxy-D-ribose 5-phosphate(2-) ⇌ Acetaldehyde + Glyceraldehyde 3-phosphate  (cytosol)
   Genes: Cutibacterium_acnes_PA_30_2_L1__.RAST.CDS.1272 or Cutibacterium_acnes_PA_30_2_L1__.RAST.CDS.2150

6. 2-dehydro-3-deoxy-D-gluconate-6-phosphate, EC 4.1.2.14
   2-Dehydro-3-deoxy-D-gluconate 6-phosphate ⇌ Glyceraldehyde 3-phosphate + Pyruvate  (cytosol)
   Genes: Cutibacterium_acnes_PA_30_2_L1__.RAST.CDS.395 and Cutibacterium_acnes_PA_30_2_L1__.RAST.CDS.395

7. Transaldolase, EC 2.2.1.2
   Glyceraldehyde 3-phosphate + Sedoheptulose 7-phosphate ⇌ D-Erythrose 4-phosphate + D-Fructose 6-phosphate  (cytosol)
   Genes: Cutibacterium_acnes_PA_30_2_L1__.RAST.CDS.479

8. Sedoheptulose 1,7-bisphosphate D-glyceraldehyde-3-phosphate-lyase, EC 4.1.2.13
   Sedoheptulose 1,7-bisphosphate ⇌ Dihydroxyacetone phosphate + D-Erythrose 4-phosphate  (cytosol)
   Genes: Cutibacterium_acnes_PA_30_2_L1__.RAST.CDS.2117 or Cutibacterium_acnes_PA_30_2_L1__.RAST.CDS.2129

9. Transketolase, EC 2.2.1.1
   D-Erythrose 4-phosphate + D-xylulose 5-phosphate(2-) ⇌ D-Fructose 6-phosphate + Glyceraldehyde 3-phosphate  (cytosol)
   Genes: Cutibacterium_acnes_PA_30_2_L1__.RAST.CDS.2428

10. ATPSedoheptulose 7-phosphate 1-phosphotransferase, EC 2.7.1.11
   ATP + Sedoheptulose 7-phosphate → ADP + H+ + Sedoheptulose 1,7-bisphosphate  (cytosol)
   Genes: Cutibacterium_acnes_PA_30_2_L1__.RAST.CDS.98

11. Ribose-5-Phosphate Isomerase, EC 5.3.1.6
   alpha-D-Ribose 5-phosphate ⇌ D-ribulose 5-phosphate(2-)  (cytosol)
   Genes: Cutibacterium_acnes_PA_30_2_L1__.RAST.CDS.1714 or Cutibacterium_acnes_PA_30_2_L1__.RAST.CDS.2434

12. Deoxyribokinase, EC 2.7.1.15
   ATP + 2-deoxy-D-ribose → 2-deoxy-D-ribose 5-phosphate(2-) + ADP + H+  (cytosol)
   Genes: Cutibacterium_acnes_PA_30_2_L1__.RAST.CDS.20 or Cutibacterium_acnes_PA_30_2_L1__.RAST.CDS.1269

13. beta-D-Glucose-6-phosphateNADP+ 1-oxoreductase, EC 1.1.1.49
   beta-D-glucose 6-phosphate + NADP+ ⇌ 6-phospho-D-glucono-1,5-lactone + H+ + NADPH  (cytosol)
   Genes: Cutibacterium_acnes_PA_30_2_L1__.RAST.CDS.1648

14. 6-Phosphogluconolactonase, EC 3.1.1.31
   6-phospho-D-glucono-1,5-lactone + H2O → 6-Phospho-D-gluconate + H+  (cytosol)
   Genes: Cutibacterium_acnes_PA_30_2_L1__.RAST.CDS.1650

15. Phosphogluconate Dehydrogenase, EC 1.1.1.351, 1.1.1.44
   6-Phospho-D-gluconate + NADP+ → CO2 + NADPH + D-ribulose 5-phosphate(2-)  (cytosol)
   Genes: Cutibacterium_acnes_PA_30_2_L1__.RAST.CDS.1720

16. phosphogluconate dehydrogenase, NAD-dependent
   6-Phospho-D-gluconate + NAD+ → CO2 + NADH + D-ribulose 5-phosphate(2-)  (cytosol)
   Genes: Cutibacterium_acnes_PA_30_2_L1__.RAST.CDS.1720

17. glucose 6-phosphate dehydrogenase
   D-Glucose 6-phosphate + NADP+ → 6-phospho-D-glucono-1,5-lactone + H+ + NADPH  (cytosol)
   Genes: Cutibacterium_acnes_PA_30_2_L1__.RAST.CDS.1648

18. Ribokinase, EC 2.7.1.15
   ATP + D-ribose → ADP + H+ + alpha-D-Ribose 5-phosphate  (cytosol)
   Genes: Cutibacterium_acnes_PA_30_2_L1__.RAST.CDS.1269 or Cutibacterium_acnes_PA_30_2_L1__.RAST.CDS.20

19. Phosphoribosylpyrophosphate Synthetase, EC 2.7.6.1
   ATP + alpha-D-Ribose 5-phosphate ⇌ AMP + H+ + 5-Phospho-alpha-D-ribose 1-diphosphate  (cytosol)
   Genes: Cutibacterium_acnes_PA_30_2_L1__.RAST.CDS.572

20. L-ribulokinase (L-ribulose), EC 2.7.1.16
   ATP + L-Ribulose → ADP + H+ + L-Ribulose 5-phosphate  (cytosol)
   Genes: Cutibacterium_acnes_PA_30_2_L1__.RAST.CDS.2429 or Cutibacterium_acnes_PA_30_2_L1__.RAST.CDS.2431

21. Xylulokinase, EC 2.7.1.17
   ATP + D-xylulose → ADP + H+ + D-xylulose 5-phosphate(2-)  (cytosol)

Subsystem: Pentose phosphate pathway